1354300.3 (emmamglass/ProbioticsAndWomensHealth): Pyrimidine metabolism
Organism: Peptoniphilus mikwangii
57 reactions and 46 genes.
The model file names no subsystems; reactions are grouped by the subsystem or pathway that their identifiers have in BiGG, VMH, KEGG or MetaCyc, so a group may be only a fragment of its pathway.
The model names genes by KEGG entries, such as ped:ING2D1G_0509. These are probably homologs, not this organism's own genes.

1. CTP synthase, EC 6.3.4.2
   H2O + L-Glutamine + UTP + ATP => CTP + ADP + Phosphate + L-Glutamate + 2 H+  (cytosol)
   Genes: ped:ING2D1G_0509 or hhm:BN341_18130

2. Utp:Ammonia Ligase (Adp-Forming), EC 6.3.4.2
   NH3 + ATP + UTP => ADP + Phosphate + CTP + 2 H+  (cytosol)
   Genes: ped:ING2D1G_0509 or hhm:BN341_18130

3. 5'-Nucleotidase (Dcmp), EC 3.1.3.-, 3.1.3.5
   dCMP + H2O => Deoxycytidine + Phosphate  (cytosol)
   Genes: piv:NCTC13079_01067 or lbw:C3V36_08875 or bli:BL03110 or pxl:BS614_10670 or ped:ING2D1G_1448 or ibu:IB211_02952c or mdv:C5Q96_06450

4. Deoxycytidine aminohydrolase, EC 3.5.4.14, 3.5.4.5
   H2O + H+ + Deoxycytidine <=> NH3 + Deoxyuridine  (cytosol)
   Genes: phar:NCTC13077_00954

5. deoxyuridine:orthophosphate 2-deoxy-D-ribosyltransferase, EC 2.4.2.1, 2.4.2.23, 2.4.2.3
   Phosphate + Deoxyuridine <=> Uracil + deoxyribose-1-phosphate  (cytosol)
   Genes: lbw:C3V36_13045 or ped:ING2D1G_0259 or fma:FMG_0404 or ped:ING2D1G_0260

6. 5-ribosyluracil 5-phosphate synthetase, EC 3.2.-.-, 4.2.1.70
   Uracil + ribose-5-phosphate <=> Pseudouridine 5'-phosphate + H2O  (cytosol)
   Genes: phar:NCTC13077_00779

7. ATP:pseudouridine 5'-phosphotransferase, EC 2.7.1.83
   Pseudouridine + ATP <=> ADP + H+ + Pseudouridine 5'-phosphate  (cytosol)
   Genes: phar:NCTC13077_00778

8. UMP diphosphorylase, EC 2.4.2.9
   Uracil + PRPP => PPi + H+ + UMP  (cytosol)
   Genes: ped:ING2D1G_1413 or ped:ING2D1G_0801

9. Rxnqt-4150, EC 3.1.3.5
   UMP + H2O => Uridine + Phosphate  (cytosol)
   Genes: piv:NCTC13079_01067 or lbw:C3V36_08875 or bli:BL03110 or pxl:BS614_10670 or ped:ING2D1G_1448 or ibu:IB211_02952c or mdv:C5Q96_06450

10. Cytidine Deaminase, EC 3.5.4.5
   H2O + H+ + Cytidine <=> NH3 + Uridine  (cytosol)
   Genes: phar:NCTC13077_00954

11. ITP:uridine 5'-phosphotransferase, EC 2.7.1.48
   ITP + Uridine <=> IDP + H+ + UMP  (cytosol)
   Genes: cazo:G3A45_03650

12. ITP:cytidine 5'-phosphotransferase, EC 2.7.1.48
   ITP + Cytidine <=> CMP + H+ + IDP  (cytosol)
   Genes: cazo:G3A45_03650

13. dUTP:uridine 5'-phosphotransferase, EC 2.7.1.48
   dUTP + Uridine <=> dUDP + H+ + UMP  (cytosol)
   Genes: cazo:G3A45_03650

14. dGTP:uridine 5'-phosphotransferase, EC 2.7.1.48
   dGTP + Uridine <=> dGDP + H+ + UMP  (cytosol)
   Genes: cazo:G3A45_03650

15. GTP:uridine 5'-phosphotransferase, EC 2.7.1.48
   GTP + Uridine <=> GDP + H+ + UMP  (cytosol)
   Genes: cazo:G3A45_03650

16. UTP:uridine 5'-phosphotransferase, EC 2.7.1.48
   UTP + Uridine <=> UDP + H+ + UMP  (cytosol)
   Genes: cazo:G3A45_03650

17. dCTP:uridine 5'-phosphotransferase, EC 2.7.1.48
   Uridine + dCTP <=> H+ + UMP + dCDP  (cytosol)
   Genes: cazo:G3A45_03650

18. dTTP:uridine 5'-phosphotransferase, EC 2.7.1.48
   Uridine + TTP <=> H+ + UMP + dTDP  (cytosol)
   Genes: cazo:G3A45_03650

19. ATP:uridine 5'-phosphotransferase, EC 2.7.1.48
   ATP + Uridine <=> ADP + H+ + UMP  (cytosol)
   Genes: cazo:G3A45_03650

20. dATP:uridine 5'-phosphotransferase, EC 2.7.1.48
   dATP + Uridine <=> H+ + UMP + dADP  (cytosol)
   Genes: cazo:G3A45_03650

21. Ump Kinase, EC 2.7.4.14, 2.7.4.22, 2.7.4.4
   ATP + H+ + UMP <=> ADP + UDP  (cytosol)
   Genes: rus:RBI_I01656 or ped:ING2D1G_0267 or ped:ING2D1G_0863

22. dATP:cytidine 5'-phosphotransferase, EC 2.7.1.48
   dATP + Cytidine <=> dADP + CMP + H+  (cytosol)
   Genes: cazo:G3A45_03650

23. dTTP:cytidine 5'-phosphotransferase, EC 2.7.1.48
   TTP + Cytidine <=> dTDP + CMP + H+  (cytosol)
   Genes: cazo:G3A45_03650

24. Thymidylate Kinase, EC 2.7.4.12, 2.7.4.13, 2.7.4.9
   ATP + H+ + dTMP <=> ADP + dTDP  (cytosol)
   Genes: ped:ING2D1G_1033

25. dCTP:cytidine 5'-phosphotransferase, EC 2.7.1.48
   dCTP + Cytidine <=> dCDP + CMP + H+  (cytosol)
   Genes: cazo:G3A45_03650

26. Cytidylate Kinase, EC 2.7.4.14, 2.7.4.25
   ATP + H+ + dCMP <=> ADP + dCDP  (cytosol)
   Genes: rus:RBI_I01656 or ped:ING2D1G_0267

27. 2'-Deoxycytidine diphosphate:oxidized-thioredoxin 2'-oxidoreductase, EC 1.17.4.1
   CDP + trdrd <=> H2O + dCDP + trdox  (cytosol)
   Genes: faa:HMPREF0389_01622 or fma:FMG_1316

28. Thioredoxin Reductase (Nadph), EC 1.6.4.5, 1.8.1.9
   trdox + NADPH + H+ <=> trdrd + NADP  (cytosol)
   Genes: ped:ING2D1G_1393 or kyr:CVV65_01460 or elm:ELI_0642 or bpro:PMF13cell1_00333 or als:DJ013_04245

29. 2'-Deoxyuridine 5'-diphosphate:oxidized-thioredoxin, EC 1.17.4.1
   UDP + trdrd <=> H2O + dUDP + trdox  (cytosol)
   Genes: faa:HMPREF0389_01622 or fma:FMG_1316

30. dUTP:cytidine 5'-phosphotransferase, EC 2.7.1.48
   dUTP + Cytidine <=> CMP + H+ + dUDP  (cytosol)
   Genes: cazo:G3A45_03650

31. ATP:dUMP phosphotransferase, EC 2.7.4.4, 2.7.4.9
   ATP + H+ + dUMP <=> ADP + dUDP  (cytosol)
   Genes: ped:ING2D1G_1033

32. dGTP:cytidine 5'-phosphotransferase, EC 2.7.1.48
   dGTP + Cytidine <=> CMP + H+ + dGDP  (cytosol)
   Genes: cazo:G3A45_03650

33. Uridine:Phosphate Alpha-D-Ribosyltransferase, EC 2.4.2.2, 2.4.2.3
   Phosphate + Uridine <=> Uracil + Ribose 1-phosphate  (cytosol)
   Genes: ped:ING2D1G_0260

34. Cytidine:orthophosphate alpha-D-ribosyltransferase, EC 2.4.2.2
   Cytosine + Ribose 1-phosphate => Phosphate + Cytidine  (cytosol)
   Genes: ped:ING2D1G_0260

35. UTP:cytidine 5'-phosphotransferase, EC 2.7.1.48
   UTP + Cytidine <=> UDP + CMP + H+  (cytosol)
   Genes: cazo:G3A45_03650

36. ATP:cytidine 5'-phosphotransferase, EC 2.7.1.-, 2.7.1.213, 2.7.1.48
   ATP + Cytidine <=> ADP + CMP + H+  (cytosol)
   Genes: cazo:G3A45_03650

37. GTP:cytidine 5'-phosphotransferase, EC 2.7.1.-, 2.7.1.48
   GTP + Cytidine <=> GDP + CMP + H+  (cytosol)
   Genes: cazo:G3A45_03650

38. Thymidine:Phosphate Deoxy-Alpha-D-Ribosyltransferase, EC 2.4.2.2, 2.4.2.4
   Phosphate + Thymidine <=> Thymine + deoxyribose-1-phosphate  (cytosol)
   Genes: ped:ING2D1G_0260

39. ATP:deoxyuridine 5'-phosphotransferase, EC 2.7.1.21
   ATP + Deoxyuridine <=> ADP + H+ + dUMP  (cytosol)
   Genes: spoa:EQM13_02935

40. 5'-Nucleotidase (Dump), EC 3.1.3.5
   dUMP + H2O => Deoxyuridine + Phosphate  (cytosol)
   Genes: piv:NCTC13079_01067 or lbw:C3V36_08875 or bli:BL03110 or pxl:BS614_10670 or ped:ING2D1G_1448 or ibu:IB211_02952c or mdv:C5Q96_06450

41. Dcmp Aminohydrolase, EC 3.5.4.12
   H2O + H+ + dCMP <=> NH3 + dUMP  (cytosol)
   Genes: ped:ING2D1G_1305

42. 5,10-Methylenetetrahydrofolate,Nadph:Dump C-Methyltransferase, EC 2.1.1.148
   5-10-Methylenetetrahydrofolate + dUMP + FADH2 <=> FAD + Tetrahydrofolate + dTMP  (cytosol)
   Genes: ped:ING2D1G_0513

43. 5'-nucleotidase (dTMP), EC 3.1.3.35, 3.1.3.5
   dTMP + H2O => Thymidine + Phosphate  (cytosol)
   Genes: piv:NCTC13079_01067 or lbw:C3V36_08875 or bli:BL03110 or pxl:BS614_10670 or ped:ING2D1G_1448 or ibu:IB211_02952c or mdv:C5Q96_06450

44. ATP:thymidine 5'-phosphotransferase, EC 2.7.1.21
   Thymidine + ATP <=> dTMP + ADP + H+  (cytosol)
   Genes: spoa:EQM13_02935

45. Cytidine-5'-Monophosphate Phosphohydrolase, EC 3.1.3.5, 3.1.3.91
   CMP + H2O => Cytidine + Phosphate  (cytosol)
   Genes: piv:NCTC13079_01067 or lbw:C3V36_08875 or bli:BL03110 or pxl:BS614_10670 or ped:ING2D1G_1448 or ibu:IB211_02952c or mdv:C5Q96_06450

46. 2',3'-Cyclic UMP 3'-nucleotidohydrolase, EC 3.1.4.16
   2',3'-Cyclic UMP + H2O <=> 3'-UMP + H+  (cytosol)
   Genes: lbw:C3V36_08875 or bli:BL03110 or pxl:BS614_10670 or ibu:IB211_02952c

47. 3'-nucleotidase (3'-UMP), EC 3.1.3.6
   H2O + 3'-UMP => Phosphate + Uridine  (cytosol)
   Genes: lbw:C3V36_08875 or bli:BL03110 or pxl:BS614_10670 or ibu:IB211_02952c

48. 2',3'-Cyclic CMP 3'-nucleotidohydrolase, EC 3.1.4.16
   2',3'-Cyclic CMP + H2O <=> 3'-CMP + H+  (cytosol)
   Genes: lbw:C3V36_08875 or bli:BL03110 or pxl:BS614_10670 or ibu:IB211_02952c

49. 3'-nucleotidase (3'-cMP), EC 3.1.3.6
   H2O + 3'-CMP => Phosphate + Cytidine  (cytosol)
   Genes: lbw:C3V36_08875 or bli:BL03110 or pxl:BS614_10670 or ibu:IB211_02952c

50. Cytidylate Kinase, EC 2.7.4.14, 2.7.4.25
   ATP + CMP + H+ <=> CDP + ADP  (cytosol)
   Genes: rus:RBI_I01656 or ped:ING2D1G_0267

51. CARBPSYN-RXN, EC 6.3.5.5
   H2O + 2 ATP + L-Glutamine + H2CO3 => 2 ADP + Phosphate + L-Glutamate + 2 H+ + Carbamoylphosphate  (cytosol)
   Genes: haxi:HAALTHF_04080n or bpb:bpr_I2540

52. ASPCARBTRANS-RXN, EC 2.1.3.2
   L-Aspartate + Carbamoylphosphate => N-Carbamoyl-L-aspartate + Phosphate + H+  (cytosol)
   Genes: ped:ING2D1G_0552 or ped:ING2D1G_0553

53. Dihydroorotase, EC 3.5.2.3
   H+ + N-Carbamoyl-L-aspartate <=> H2O + S-Dihydroorotate  (cytosol)
   Genes: ped:ING2D1G_1460

54. (S)-Dihydroorotate:Nad+ Oxidoreductase, EC 1.3.1.14, 1.3.3.2
   S-Dihydroorotate + NAD <=> Orotate + NADH + H+  (cytosol)
   Genes: bacw:QR42_07425 or ped:ING2D1G_0555 or tsu:Tresu_2513

55. OPRT, EC 2.4.2.10
   PPi + H+ + Orotidylic acid <=> PRPP + Orotate  (cytosol)
   Genes: ped:ING2D1G_1019

56. ODCase, EC 4.1.1.23
   Orotidylic acid + H+ => CO2 + UMP  (cytosol)
   Genes: ped:ING2D1G_1020

57. Dutp Pyrophosphatase, EC 3.6.1.19, 3.6.1.23
   H2O + dUTP => PPi + 2 H+ + dUMP  (cytosol)
   Genes: cst:CLOST_0588 or phar:NCTC13077_00856 or csto:CGC58_11305